Organism: Manihot esculenta
Source: MapMan bin assignment (MapMan store resource 540)

Factor (2):
LOC110624659, LOC110628224

MapMan bin: Protein biosynthesis > organelle machinery > mitochondrial ribosome biogenesis > mitochondrial ribosome docking
Identifier: 17.6.1.1
Parent bin: Protein biosynthesis > organelle machinery > mitochondrial ribosome biogenesis
Child terms with annotated genes: Protein biosynthesis > organelle machinery > mitochondrial ribosome biogenesis > mitochondrial ribosome docking > ribosome docking factor (MDM38) (2)
